L-aspartate degradation II

Organism: Kalanchoe fedtschenkoi
Source: KfedtschenkoiCyc enzyme list, placed on PMN pathways by enzyme name (computationally predicted pathway/genome database)

Steps:
1. L-aspartate + 2-oxoglutarate <=> oxaloacetate + L-glutamate (EC 2.6.1.1; ASPAMINOTRANS-RXN)
   enzyme: aspartate transaminase, encoded by Kaladp0026s0108, Kaladp0029s0085, Kaladp0029s0119, Kaladp0090s0005, Kaladp0029s0118, Kaladp0046s0325, Kaladp0102s0090, Kaladp0038s0146
2. oxaloacetate + NADH + H+ <=> (S)-malate + NAD+ (EC 1.1.1.37; MALATE-DEH-RXN)
   enzyme: malate dehydrogenase, encoded by Kaladp0101s0012, Kaladp0101s0211, Kaladp0022s0111, Kaladp0095s0564, Kaladp0095s0052, Kaladp0099s0144, Kaladp0472s0027, Kaladp0082s0194, Kaladp0024s0016, Kaladp0093s0088, Kaladp0046s0046, Kaladp0102s0114, Kaladp1038s0012, Kaladp0033s0124, Kaladp0045s0427, Kaladp0092s0166, Kaladp0001s0257, Kaladp0058s0569, Kaladp0048s0189

Genes (27): Kaladp0026s0108, Kaladp0029s0085, Kaladp0029s0119, Kaladp0090s0005, Kaladp0029s0118, Kaladp0046s0325, Kaladp0102s0090, Kaladp0038s0146, Kaladp0101s0012, Kaladp0101s0211, Kaladp0022s0111, Kaladp0095s0564, Kaladp0095s0052, Kaladp0099s0144, Kaladp0472s0027, Kaladp0082s0194, Kaladp0024s0016, Kaladp0093s0088, Kaladp0046s0046, Kaladp0102s0114, Kaladp1038s0012, Kaladp0033s0124, Kaladp0045s0427, Kaladp0092s0166, Kaladp0001s0257, Kaladp0058s0569, Kaladp0048s0189

Identifier: MALATE-ASPARTATE-SHUTTLE-PWY
Pathway class: Generation of Precursor Metabolites and Energy
Evidence in the reference record: computational

Summary (from the reference record of this pathway):
In this eukaryotic route of aspartate degradation, aspartate is converted to malate as part of the reversible malate-aspartate shuttle. This pathway spans the mitochondrial and cytoplasmic spaces, transferring reducing equivalents across the mitochondrial membrane. It is one of several shuttle mechanisms used to transfer electrons from cytosolic NADH produced by glycolysis into the mitochondrion, because NADH itself cannot cross the inner mitochondrial membrane. Inside the mitochondrion, NADH can be oxidized by the electron transport chain to produce ATP.

In the cytosolic reactions of this shuttle shown here, oxaloacetate produced by transamination of aspartate is reduced to malate by electrons from NADH. Malate is transported into the mitochondrial matrix via the malate-α-ketoglutarate carrier. There, malate is oxidized by NAD+ back to oxaloacetate, forming NADH. Mitochondrial oxaloacetate (which also does not readily cross the inner mitochondrial membrane) is transaminated to aspartate, which can be transported back to the cytosol via the glutamate-aspartate carrier. In the cytosol, oxaloacetate is regenerated by transamination of aspartate. Because this shuttle is reversible, electrons from NADH are brought into the mitochondrion when the NADH/NAD+ ratio is higher in the cytosol than in the mitochondrial matrix. The malate-aspartate shuttle yields approximately 3 molecules of ATP per molecule of cytosolic NADH [Voet04].

In mammals, this shuttle is found in liver, heart and kidney. The malate-aspartate shuttle may be present in fungi [PMID 14622413]. In plants, however, a malate/oxaloacetate shuttle has been described [PMID 14671011].

In another route of aspartate degradation in eukaryotes and prokaryotes, aspartate is converted to the corresponding keto acid, oxaloacetate (a TCA cycle I (prokaryotic) intermediate), by the transamination reaction shown here (see pathway L-aspartate degradation I). This reversible reaction also biosynthesizes aspartate (see pathway L-aspartate biosynthesis). In addition, aspartate is a precursor for many other compounds including lysine, threonine, methionine and NAD+ (see aspartate superpathway and pathway L-aspartate biosynthesis). In mammals and most land vertebrates, aspartate can also be degraded by entering the urea cycle at the point of citrulline, and is ultimately converted to fumarate (see pathway urea cycle). In prokaryotes, aspartate can be degraded to fumarate by aspartate ammonia-lyase (see pathway L-glutamate degradation II).
